Organism: Synechococcus elongatus PCC 7942 = FACHB-805. Proteins placed by automatic annotation (unreviewed entries).

Sub-pathway: thiamine phosphate from 4-amino-2-methyl-5-diphosphomethylpyrimidine and 4-methyl-5-(2-phosphoethyl)-thiazole
Step 1 of 1: thiamine phosphate synthase (EC 2.5.1.3). Genes: thiE (Synpcc7942_1057, Q31PD2)
  2-(2-carboxy-4-methylthiazol-5-yl)ethyl phosphate + 4-amino-2-methyl-5-(diphosphooxymethyl)pyrimidine + 2 H(+) = thiamine phosphate + CO2 + diphosphate [RHEA:47848]
  4-methyl-5-(2-phosphooxyethyl)-thiazole + 4-amino-2-methyl-5-(diphosphooxymethyl)pyrimidine + H(+) = thiamine phosphate + diphosphate [RHEA:22328]
  2-[(2R,5Z)-2-carboxy-4-methylthiazol-5(2H)-ylidene]ethyl phosphate + 4-amino-2-methyl-5-(diphosphooxymethyl)pyrimidine + 2 H(+) = thiamine phosphate + CO2 + diphosphate [RHEA:47844]

Not placed at a step:
Member: glycine oxidase (EC 1.4.3.19). Genes: Synpcc7942_2406 (Q31KI3)
  glycine + O2 + H2O = glyoxylate + H2O2 + NH4(+) [RHEA:11532]

Pathway: thiamine diphosphate biosynthesis (cofactor biosynthesis) in Synechococcus elongatus PCC 7942 = FACHB-805.
